TAB Complex

Organism: Mus musculus

Regulation:
TNF receptor-associated factor 6 activates (+) [Mitogen-activated protein kinase kinase kinase 7:TAB Complex]
[Mitogen-activated protein kinase kinase kinase 7:TAB Complex] activates (+) Mitogen-activated protein kinase kinase kinase 14
[Mitogen-activated protein kinase kinase kinase 7:TAB Complex] activates (+) Dual specificity mitogen-activated protein kinase kinase 4 and Phosphate

Subunits:
TGF-beta-activated kinase 1 and MAP3K7-binding protein 2 (Tab2, UniProt Q99KP4). Adapter linking MAP3K7/TAK1 and TRAF6. Promotes MAP3K7 activation in the IL1 signaling pathway. The binding of 'Lys-63'-linked polyubiquitin chains to TAB2 promotes autophosphorylation of MAP3K7 at 'Thr-187' (By similarity). Regulates the IL1-mediated translocation of NCOR1 out of the nucleus. Involved in heart development (By similarity).
TGF-beta-activated kinase 1 and MAP3K7-binding protein 1 (Tab1, UniProt Q8R0D1). May be an important signaling intermediate between TGFB receptors and MAP3K7/TAK1. May play an important role in mammalian embryogenesis.
TGF-beta-activated kinase 1 and MAP3K7-binding protein 3 (Tab3, UniProt Q571K4). Adapter linking MAP3K7/TAK1 and TRAF6 or TRAF2. Mediator of MAP3K7 activation, respectively in the IL-1 and TNF signaling pathways. Plays a role in activation of NF-kappa-B and AP1 transcription factor (By similarity).